MapMan bin: RNA processing > organelle machinery > RNA modification > C-to-U RNA editing > PPR-type RNA editing factor activities > RNA editing factor (MEF14)
Species: Trifolium pratense
Database: MapMan bin assignment (PLAZA 5.0)
Identifier: 16.11.3.3.4.12
Parent bin: RNA processing > organelle machinery > RNA modification > C-to-U RNA editing > PPR-type RNA editing factor activities

Genes assigned to this bin (1):
- TPR.G36663
